UMP biosynthesis via de novo pathway in Methylocapsa palsarum

Class: Pyrimidine metabolism. Proteins placed by automatic annotation (unreviewed entries).

Sub-pathway: (S)-dihydroorotate from bicarbonate
Step 1 of 3: carbamoyl-phosphate synthase (glutamine-hydrolyzing) (EC 6.3.5.5); glutaminase (EC 3.5.1.2). Genes: carA (SAMN05444581_11050, A0A1I4AEE1)
  hydrogencarbonate + L-glutamine + 2 ATP + H2O = carbamoyl phosphate + L-glutamate + 2 ADP + phosphate + 2 H(+) [RHEA:18633]
  L-glutamine + H2O = L-glutamate + NH4(+) [RHEA:15889]
Step 1 of 3: carbamoyl-phosphate synthase (glutamine-hydrolyzing) (EC 6.3.5.5); carbamoyl-phosphate synthase (ammonia) (EC 6.3.4.16). Genes: carB (SAMN05444581_101377, A0A1I3W604)
  hydrogencarbonate + L-glutamine + 2 ATP + H2O = carbamoyl phosphate + L-glutamate + 2 ADP + phosphate + 2 H(+) [RHEA:18633]
  hydrogencarbonate + NH4(+) + 2 ATP = carbamoyl phosphate + 2 ADP + phosphate + 2 H(+) [RHEA:18029]
Step 2 of 3: aspartate carbamoyltransferase (EC 2.1.3.2). Genes: pyrB (SAMN05444581_110131, A0A1I4AIH1)
  carbamoyl phosphate + L-aspartate = N-carbamoyl-L-aspartate + phosphate + H(+) [RHEA:20013]

Sub-pathway: orotate from (S)-dihydroorotate (quinone route)
Step 1 of 1: dihydroorotate dehydrogenase (quinone) (EC 1.3.5.2). Genes: SAMN05444581_101422 (A0A1I3W930)
  (S)-dihydroorotate + a quinone = orotate + a quinol [RHEA:30187]

Sub-pathway: UMP from orotate
Step 1 of 2: orotate phosphoribosyltransferase (EC 2.4.2.10). Genes: pyrE (SAMN05444581_10445, A0A1I3XRZ3)
  orotidine 5'-phosphate + diphosphate = orotate + 5-phospho-alpha-D-ribose 1-diphosphate [RHEA:10380]
Step 2 of 2: orotidine-5'-phosphate decarboxylase (EC 4.1.1.23). Genes: pyrF (SAMN05444581_10491, A0A1I3XUK6)
  orotidine 5'-phosphate + H(+) = UMP + CO2 [RHEA:11596]
